# Citrate cycle (TCA cycle) - Pikeienuella piscinae
KEGG pathway hdh00020
Organism: Pikeienuella piscinae (Prokaryotes > Bacteria > Alphaproteobacteria > Pikeienuella)
The steps and any description are KEGG's general ones. This genome's genes are matched to them by orthology.
Class: Metabolism > Carbohydrate metabolism

## Citrate cycle (TCA cycle, Krebs cycle) (module M00009, complete in this genome)
Step 1: Acetyl-CoA + Oxaloacetate <=> Citrate. Citrate + CoA <=> Acetyl-CoA + H2O + Oxaloacetate (R00351, EC 2.3.3.1). Catalysed by citrate synthase: gltA (G5B40_11790), G5B40_18175, G5B40_18570.
Step 2: Citrate <=> Isocitrate. Citrate <=> cis-Aconitate + H2O (R01325, EC 4.2.1.3). Catalysed by aconitate hydratase: acnA (G5B40_13650). Then: Isocitrate <=> cis-Aconitate + H2O (R01900, EC 4.2.1.3). Catalysed by aconitate hydratase: acnA. Alternatively: Citrate <=> Isocitrate (R01324, EC 4.2.1.3). Catalysed by aconitate hydratase: acnA.
Step 3: Isocitrate => 2-Oxoglutarate. Isocitrate + NADP+ <=> Oxalosuccinate + NADPH + H+ (R01899, EC 1.1.1.42). Catalysed by isocitrate dehydrogenase: G5B40_00055. Then: Oxalosuccinate <=> 2-Oxoglutarate + CO2 (R00268, EC 1.1.1.42). Catalysed by isocitrate dehydrogenase: G5B40_00055. Alternatively: Isocitrate + NADP+ <=> 2-Oxoglutarate + CO2 + NADPH + H+ (R00267, EC 1.1.1.42). Catalysed by isocitrate dehydrogenase: G5B40_00055.
Step 4: 2-Oxoglutarate + Enzyme N6-(lipoyl)lysine => [Dihydrolipoyllysine-residue succinyltransferase] S-succinyldihydrolipoyllysine. 2-Oxoglutarate + Thiamin diphosphate <=> 3-Carboxy-1-hydroxypropyl-ThPP + CO2 (R00621, EC 1.2.4.2). Catalysed by 2-oxoglutarate dehydrogenase E1 component: G5B40_16140. Then: 3-Carboxy-1-hydroxypropyl-ThPP + Enzyme N6-(lipoyl)lysine <=> [Dihydrolipoyllysine-residue succinyltransferase] S-succinyldihydrolipoyllysine + Thiamin diphosphate (R03316, EC 1.2.4.2). Catalysed by 2-oxoglutarate dehydrogenase E1 component: G5B40_16140. Alternatively: 2-Oxoglutarate + Enzyme N6-(lipoyl)lysine <=> [Dihydrolipoyllysine-residue succinyltransferase] S-succinyldihydrolipoyllysine + CO2 (R01700, EC 1.2.4.2). Catalysed by 2-oxoglutarate dehydrogenase E1 component: G5B40_16140.
Step 5: [Dihydrolipoyllysine-residue succinyltransferase] S-succinyldihydrolipoyllysine <=> Succinyl-CoA + Enzyme N6-(dihydrolipoyl)lysine. Succinyl-CoA + Enzyme N6-(dihydrolipoyl)lysine <=> CoA + [Dihydrolipoyllysine-residue succinyltransferase] S-succinyldihydrolipoyllysine (R02570, EC 2.3.1.61). Catalysed by 2-oxoglutarate dehydrogenase E2 component (dihydrolipoamide succinyltransferase): odhB (G5B40_16145).
Step 6: Enzyme N6-(dihydrolipoyl)lysine <=> Enzyme N6-(lipoyl)lysine. Enzyme N6-(dihydrolipoyl)lysine + NAD+ <=> Enzyme N6-(lipoyl)lysine + NADH + H+ (R07618, EC 1.8.1.4). Catalysed by dihydrolipoyl dehydrogenase: lpdA (G5B40_02930), lpdA (G5B40_16160).
Step 7: Succinyl-CoA <=> Succinate. ATP + Succinate + CoA <=> ADP + Orthophosphate + Succinyl-CoA (R00405, EC 6.2.1.5). Catalysed by succinyl-CoA synthetase alpha subunit: G5B40_06105, sucD (G5B40_16135); succinyl-CoA synthetase beta subunit: G5B40_06100, sucC (G5B40_16125).
Step 8: Succinate <=> Fumarate. Quinone + Succinate <=> Hydroquinone + Fumarate (R02164, EC 1.3.5.1). Catalysed by succinate dehydrogenase flavoprotein subunit: G5B40_16080; succinate dehydrogenase iron-sulfur subunit: G5B40_16075; succinate dehydrogenase cytochrome b subunit: sdhC (G5B40_16090); succinate dehydrogenase membrane anchor subunit: sdhD (G5B40_16085).
Step 9: Fumarate <=> (S)-Malate. (S)-Malate <=> Fumarate + H2O (R01082, EC 4.2.1.2). Catalysed by fumarate hydratase, class II: fumC (G5B40_14060).
Step 10: (S)-Malate <=> Oxaloacetate. (S)-Malate + NAD+ <=> Oxaloacetate + NADH + H+ (R00342, EC 1.1.1.37). Catalysed by malate dehydrogenase: mdh (G5B40_16120).

## Pyruvate oxidation, pyruvate => acetyl-CoA (module M00307, complete in this genome)
Step 1: Pyruvate + Thiamin diphosphate => 2-(alpha-Hydroxyethyl)thiamine diphosphate. Pyruvate + Thiamin diphosphate <=> 2-(alpha-Hydroxyethyl)thiamine diphosphate + CO2 (R00014, EC 1.2.4.1). Catalysed by pyruvate dehydrogenase E1 component subunit alpha: pdhA (G5B40_03030); pyruvate dehydrogenase E1 component subunit beta: G5B40_03035; pyruvate dehydrogenase E1 component: G5B40_10200.
Step 2: 2-(alpha-Hydroxyethyl)thiamine diphosphate + Enzyme N6-(lipoyl)lysine <=> [Dihydrolipoyllysine-residue acetyltransferase] S-acetyldihydrolipoyllysine + Thiamin diphosphate (R03270, EC 1.2.4.1). Catalysed by pyruvate dehydrogenase E1 component subunit alpha: pdhA; pyruvate dehydrogenase E1 component subunit beta: G5B40_03035; pyruvate dehydrogenase E1 component: G5B40_10200.
Step 3: [Dihydrolipoyllysine-residue acetyltransferase] S-acetyldihydrolipoyllysine <=> Acetyl-CoA + Enzyme N6-(dihydrolipoyl)lysine. Acetyl-CoA + Enzyme N6-(dihydrolipoyl)lysine <=> CoA + [Dihydrolipoyllysine-residue acetyltransferase] S-acetyldihydrolipoyllysine (R02569, EC 2.3.1.12). Catalysed by pyruvate dehydrogenase E2 component (dihydrolipoyllysine-residue acetyltransferase): G5B40_01200, G5B40_03040.
- Alternative to steps 1-3: Pyruvate => Acetyl-CoA. Pyruvate + CoA + NAD+ <=> Acetyl-CoA + CO2 + NADH + H+ (R00209, EC 1.2.1.104). Catalysed by pyruvate dehydrogenase E1 component subunit alpha: pdhA; pyruvate dehydrogenase E1 component subunit beta: G5B40_03035; pyruvate dehydrogenase E1 component: G5B40_10200; dihydrolipoyl dehydrogenase: lpdA; pyruvate dehydrogenase E2 component (dihydrolipoyllysine-residue acetyltransferase): G5B40_01200, G5B40_03040.
Step 4: Enzyme N6-(dihydrolipoyl)lysine <=> Enzyme N6-(lipoyl)lysine. Reaction R07618 (lpdA), as in step 6 of module M00009.

## Further reactions
- Oxaloacetate => Phosphoenolpyruvate. ATP + Oxaloacetate <=> ADP + Phosphoenolpyruvate + CO2 (R00341, EC 4.1.1.49). Catalysed by phosphoenolpyruvate carboxykinase (ATP): G5B40_02085.
- Pyruvate => Oxaloacetate. ATP + Pyruvate + HCO3- <=> ADP + Orthophosphate + Oxaloacetate (R00344, EC 6.4.1.1). Catalysed by pyruvate carboxylase: pyc (G5B40_18980).

## Modules complete in this genome
- Citrate cycle, first carbon oxidation, oxaloacetate => 2-oxoglutarate (M00010)
- Citrate cycle, second carbon oxidation, 2-oxoglutarate => oxaloacetate (M00011)
- Gluconeogenesis, oxaloacetate => fructose-6P (M00003)
- Citrate cycle (TCA cycle, Krebs cycle) (M00009)
- Pyruvate oxidation, pyruvate => acetyl-CoA (M00307)
